Glyoxylate and dicarboxylate metabolism - Rousettus aegyptiacus (Egyptian rousette)
KEGG pathway ray00630
Organism: Rousettus aegyptiacus (Egyptian rousette) (Eukaryotes > Animals > Mammals > Chiroptera)
Derived from the reference map by orthology, which does not show that the pathway is active here.
Class: Metabolism > Carbohydrate metabolism

Propanoyl-CoA metabolism, propanoyl-CoA => succinyl-CoA (module M00741, complete in this genome)
(1) Propanoyl-CoA => (S)-Methylmalonyl-CoA. ATP + Propanoyl-CoA + HCO3- <=> ADP + Orthophosphate + (S)-Methylmalonyl-CoA (R01859, EC 6.4.1.3). Catalysed by propionyl-CoA carboxylase alpha subunit: PCCA (107499195); propionyl-CoA carboxylase beta subunit: PCCB (107508499).
(2) (S)-Methylmalonyl-CoA => (R)-Methylmalonyl-CoA. (R)-Methylmalonyl-CoA <=> (S)-Methylmalonyl-CoA (R02765, EC 5.1.99.1). Catalysed by methylmalonyl-CoA/ethylmalonyl-CoA epimerase: MCEE (107515771).
(3) (R)-Methylmalonyl-CoA <=> Succinyl-CoA (R00833, EC 5.4.99.2). Catalysed by methylmalonyl-CoA mutase: MMUT (107506872).

Photorespiration (module M00532, partly present)
(1) D-Ribulose 1,5-bisphosphate => 2-Phosphoglycolate + 3-Phospho-D-glycerate. Reaction R03140. No gene is listed for this step.
(2) 2-Phosphoglycolate => Glycolate. 2-Phosphoglycolate + H2O <=> Glycolate + Orthophosphate (R01334, EC 3.1.3.18). Catalysed by phosphoglycolate phosphatase: PGP (107506048).
(3) Glycolate + Oxygen <=> Glyoxylate + Hydrogen peroxide (R00475, EC 1.1.3.15). Catalysed by (S)-2-hydroxy-acid oxidase: HAO1 (107508434).
(4) Hydrogen peroxide => Oxygen. 2 Hydrogen peroxide <=> Oxygen + 2 H2O (R00009, EC 1.11.1.6). Catalysed by catalase: CAT (107504104).
(5) From the product of step 3: Glyoxylate + L-Glutamate => 2-Oxoglutarate + Glycine. Glycine + 2-Oxoglutarate <=> Glyoxylate + L-Glutamate (R00372, EC 2.6.1.44). Catalysed by alanine-glyoxylate transaminase / (R)-3-amino-2-methylpropionate-pyruvate transaminase: AGXT2 (107509702); alanine-glyoxylate transaminase / serine-glyoxylate transaminase / serine-pyruvate transaminase: AGXT (107510573).
* Alternative to step 5: Glyoxylate => Glycine. L-Alanine + Glyoxylate <=> Pyruvate + Glycine (R00369, EC 2.6.1.44). Catalysed by alanine-glyoxylate transaminase / (R)-3-amino-2-methylpropionate-pyruvate transaminase: AGXT2; alanine-glyoxylate transaminase / serine-glyoxylate transaminase / serine-pyruvate transaminase: AGXT.
(6) Glycine => L-Serine. 5,10-Methylenetetrahydrofolate + Glycine + H2O <=> Tetrahydrofolate + L-Serine (R00945, EC 2.1.2.1). Catalysed by glycine hydroxymethyltransferase: SHMT2 (107501487), SHMT1 (107511081).
(7) L-Serine + Glyoxylate <=> Hydroxypyruvate + Glycine (R00588, EC 2.6.1.45). Catalysed by alanine-glyoxylate transaminase / serine-glyoxylate transaminase / serine-pyruvate transaminase: AGXT.
(8) Hydroxypyruvate => D-Glycerate. D-Glycerate + NAD+ <=> Hydroxypyruvate + NADH + H+ (R01388, EC 1.1.1.81). Catalysed by glyoxylate/hydroxypyruvate reductase: GRHPR (107511665). Alternatively: D-Glycerate + NADP+ <=> Hydroxypyruvate + NADPH + H+ (R01392, EC 1.1.1.79, 1.1.1.81). Catalysed by glyoxylate/hydroxypyruvate reductase: GRHPR.
(9) D-Glycerate => 3-Phospho-D-glycerate. Reaction R01514. No gene is listed for this step.
(10) From the product of step 7: Glycine => Ammonia. Glycine + Tetrahydrofolate + NAD+ <=> 5,10-Methylenetetrahydrofolate + Ammonia + CO2 + NADH + H+ (R01221, EC 1.4.1.27). Catalysed by glycine cleavage system P protein (glycine dehydrogenase): GLDC (107519318); dihydrolipoyl dehydrogenase: DLD (107501077); glycine cleavage system T protein (aminomethyltransferase): AMT (107513346); glycine cleavage system H protein: 107518581, GCSH (107521328).

Glyoxylate cycle (module M00012, partly present)
(1) Acetyl-CoA + Oxaloacetate <=> Citrate. Citrate + CoA <=> Acetyl-CoA + H2O + Oxaloacetate (R00351, EC 2.3.3.1). Catalysed by citrate synthase: CS (107521232).
(2) Citrate <=> cis-Aconitate. Citrate <=> cis-Aconitate + H2O (R01325, EC 4.2.1.3). Catalysed by aconitate hydratase: ACO2 (107505586), ACO1 (107507415).
(3) cis-Aconitate <=> Isocitrate. Isocitrate <=> cis-Aconitate + H2O (R01900, EC 4.2.1.3). Catalysed by aconitate hydratase: ACO2, ACO1.
(4) Isocitrate => Glyoxylate. Reaction R00479. No gene is listed for this step.
(5) Acetyl-CoA + Glyoxylate => (S)-Malate. Reaction R00472 or R00473 then R10612. No gene is listed for this step.
(6) (S)-Malate <=> Oxaloacetate. (S)-Malate + NAD+ <=> Oxaloacetate + NADH + H+ (R00342, EC 1.1.1.37). Catalysed by malate dehydrogenase: MDH1 (107519878); malate dehydrogenase: MDH2 (107511802).

Further reactions
* Acetyl-CoA => Acetoacetyl-CoA. 2 Acetyl-CoA <=> CoA + Acetoacetyl-CoA (R00238, EC 2.3.1.9). Catalysed by acetyl-CoA C-acetyltransferase: ACAT2 (107514730), ACAT1 (107518686).
* (2S)-Ethylmalonyl-CoA <=> (2R)-Ethylmalonyl-CoA (R09979, EC 5.1.99.1). Catalysed by methylmalonyl-CoA/ethylmalonyl-CoA epimerase: MCEE.
* Glycolate <=> Glyoxylate. Glycolate + NADP+ <=> Glyoxylate + NADPH + H+ (R00465, EC 1.1.1.79). Catalysed by glyoxylate/hydroxypyruvate reductase: GRHPR.
* L-Glutamate => L-Glutamine. ATP + L-Glutamate + Ammonia <=> ADP + Orthophosphate + L-Glutamine (R00253, EC 6.3.1.2). Catalysed by glutamine synthetase: GLUL (107511281).
* Hydroxypyruvate <=> 2-Hydroxy-3-oxopropanoate (R01394, EC 5.3.1.22). Catalysed by hydroxypyruvate isomerase: HYI (107499508).
* D-Glycerate => 2-Phospho-D-glycerate. D-Glycerate + ATP <=> 2-Phospho-D-glycerate + ADP (R08572, EC 2.7.1.165). Catalysed by glycerate 2-kinase: GLYCTK (107498585).
* Acetate => Acetyl-CoA. ATP + Acetate + CoA <=> AMP + Diphosphate + Acetyl-CoA (R00235, EC 6.2.1.1). Catalysed by acetyl-CoA synthetase: ACSS1 (107499913), ACSS2 (107500787).
* 4-Hydroxy-2-oxoglutarate <=> Pyruvate + Glyoxylate (R00470, EC 4.1.3.16). Catalysed by 4-hydroxy-2-oxoglutarate aldolase: HOGA1 (107520438).
* N-Formylderivatives => Formate. L-Formylkynurenine + H2O <=> Formate + L-Kynurenine (R01959, EC 3.5.1.9). Catalysed by arylformamidase: AFMID (107510032).

Modules complete in this genome
* Propanoyl-CoA metabolism, propanoyl-CoA => succinyl-CoA (M00741)
* Glycine cleavage system (M00621)
